Organism: Zostera marina
Source: MapMan bin assignment (PLAZA 5.0)

Geranylgeranyltransferase (RGT) complex (3):
Zosma06g04700, Zosma01g19740, Zosma01g35000

GDP-dissociation inhibitor (3):
Zosma01g19720, Zosma01g33840, Zosma03g15800

Displacement factor (GDF) activities (8):
Zosma01g16030, Zosma01g16660, Zosma01g17790, Zosma01g19020, Zosma03g13530, Zosma05g01580, Zosma05g06130, Zosma05g30460

MapMan bin: Vesicle trafficking > post-Golgi trafficking > vesicle tethering > RAB-GTPase membrane association
Identifier: 22.3.4.4
Parent bin: Vesicle trafficking > post-Golgi trafficking > vesicle tethering
Child terms with annotated genes: Vesicle trafficking > post-Golgi trafficking > vesicle tethering > RAB-GTPase membrane association > RAB-GTPase geranylgeranyltransferase (RGT) complex (3); Vesicle trafficking > post-Golgi trafficking > vesicle tethering > RAB-GTPase membrane association > RAB-GTPase GDP-dissociation inhibitor (RAB-GDI) (3); Vesicle trafficking > post-Golgi trafficking > vesicle tethering > RAB-GTPase membrane association > RAB-GDI displacement factor (GDF) activities (8)
